Lipoteichoic acid biosynthesis in Paucilactobacillus vaccinostercus DSM 20634

Class: Cell wall biogenesis. Proteins placed by automatic annotation (unreviewed entries).

Member: D-alanine--[D-alanyl-carrier protein] ligase (EC 6.2.1.54). Genes: dltA (FC26_GL001261, A0A0R2AG68)
  holo-[D-alanyl-carrier protein] + D-alanine + ATP = D-alanyl-[D-alanyl-carrier protein] + AMP + diphosphate [RHEA:55132]
Other members. Genes: dltC (FC26_GL001259, A0A0R2A5L5), FC26_GL001260 (A0A0R2AC60), FC26_GL001258 (A0A0R2ADF7)
